Pathway: Glycerolipid metabolism - Phocaeicola salanitronis
KEGG pathway bsa00561
Organism: Phocaeicola salanitronis (Prokaryotes > Bacteria > Bacteroidota > Phocaeicola)
Derived from the reference map by orthology, which does not show that the pathway is active here.
Class: Metabolism > Lipid metabolism

## Reactions
* 1-Acyl-sn-glycerol 3-phosphate => Phosphatidate. Phosphatidate + CoA <=> 1-Acyl-sn-glycerol 3-phosphate + Acyl-CoA (R02241, EC 2.3.1.51). Catalysed by 1-acyl-sn-glycerol-3-phosphate acyltransferase: Bacsa_0195.
* 1,2-Diacyl-sn-glycerol => Phosphatidate. ATP + 1,2-Diacyl-sn-glycerol <=> ADP + Phosphatidate (R02240, EC 2.7.1.107). Catalysed by diacylglycerol kinase (ATP): Bacsa_2698.
* Digalactosyl-diacylglycerol => 1,2-Diacyl-3-beta-D-galactosyl-sn-glycerol. Digalactosyl-diacylglycerol + H2O <=> 1,2-Diacyl-3-beta-D-galactosyl-sn-glycerol + D-Galactose (R04470, EC 3.2.1.22). Catalysed by alpha-galactosidase: Bacsa_1703, Bacsa_2837.
* 1,2-Diacyl-sn-glycerol => 1,2-Diacyl-3-alpha-D-glucosyl-sn-glycerol. UDP-glucose + 1,2-Diacyl-sn-glycerol <=> UDP + 1,2-Diacyl-3-alpha-D-glucosyl-sn-glycerol (R10850, EC 2.4.1.337). Catalysed by 1,2-diacylglycerol 3-alpha-glucosyltransferase: Bacsa_2614.
* D-Glycerate => 2-Phospho-D-glycerate. D-Glycerate + ATP <=> 2-Phospho-D-glycerate + ADP (R08572, EC 2.7.1.165). Catalysed by glycerate 2-kinase: Bacsa_1428.
* Glycerol <=> D-Glyceraldehyde. Glycerol + NADP+ <=> D-Glyceraldehyde + NADPH + H+ (R01041, EC 1.1.1.2). Catalysed by alcohol dehydrogenase (NADP+): Bacsa_0732.
